L-valine biosynthesis in Sulfitobacter guttiformis

Class: Amino-acid biosynthesis. Proteins placed by automatic annotation (unreviewed entries).

Sub-pathway: L-valine from pyruvate
Step 1 of 4: acetolactate synthase (EC 2.2.1.6). Genes: C8N30_3118 (A0A420DIE7), C8N30_3120 (A0A420DII8)
  2 pyruvate + H(+) = (2S)-2-acetolactate + CO2 [RHEA:25249]
Step 2 of 4: ketol-acid reductoisomerase (NADP(+)) (EC 1.1.1.86); ketol-acid reductoisomerase [NAD(P)(+)] (EC 1.1.1.383). Genes: ilvC (C8N30_3542, A0A420DJP5)
  (2R)-2,3-dihydroxy-3-methylbutanoate + NADP(+) = (2S)-2-acetolactate + NADPH + H(+) [RHEA:22068]
  (2R,3R)-2,3-dihydroxy-3-methylpentanoate + NADP(+) = (S)-2-ethyl-2-hydroxy-3-oxobutanoate + NADPH + H(+) [RHEA:13493]
Step 3 of 4: dihydroxy-acid dehydratase (EC 4.2.1.9). Genes: ilvD (C8N30_1824, A0A420DSW5)
  (2R)-2,3-dihydroxy-3-methylbutanoate = 3-methyl-2-oxobutanoate + H2O [RHEA:24809]
  (2R,3R)-2,3-dihydroxy-3-methylpentanoate = (S)-3-methyl-2-oxopentanoate + H2O [RHEA:27694]
Step 4 of 4: branched-chain-amino-acid transaminase (EC 2.6.1.42). Genes: ilvE (C8N30_1484, A0A420DRG7)
  L-valine + 2-oxoglutarate = 3-methyl-2-oxobutanoate + L-glutamate [RHEA:24813]
  L-leucine + 2-oxoglutarate = 4-methyl-2-oxopentanoate + L-glutamate [RHEA:18321]
  L-isoleucine + 2-oxoglutarate = (S)-3-methyl-2-oxopentanoate + L-glutamate [RHEA:24801]
